DNA damage response > mismatch repair (MMR)
Manihot esculenta, MapMan bin assignment (MapMan store resource 540)

Identifier: 14.7
Parent bin: DNA damage response
Child terms with annotated genes: DNA damage response > mismatch repair (MMR) > MSH2-x mismatch repair heterodimer components (4); DNA damage response > mismatch repair (MMR) > MLH1-PMS1 heterodimer (2)

DNA damage response > mismatch repair (MMR) > MSH2-x mismatch repair heterodimer components (4):
LOC110613150, LOC110611202, LOC110600078, LOC110624712

DNA damage response > mismatch repair (MMR) > MLH1-PMS1 heterodimer (2):
manes.02g199100, LOC110612518
